Organism: Paludisphaera borealis PX4, genome GCF_001956985.1 (Planctomycetota); 1 of 7 orthologous groups of one pathway present.

- DotG, Type IVB secretion/DNA transfer system protein DotG/IcmE, contains pentapeptide repeats (COG1357): BSF38_RS00200 (WP_099091931.1, 142 aa), BSF38_RS03140 (WP_076343414.1, 240 aa), BSF38_RS17055 (WP_076347595.1, 353 aa), BSF38_RS29565 (WP_076351830.1, 175 aa)
Not found in this genome: DotC (COG6034), DotD (COG6035), DotE (COG6036), DotF (COG6037), DotH (COG6038), DotN (COG6039)

Pathway or system: Type IVB secretion/DNA transfer system.
